UMP biosynthesis via salvage pathway in Paenibacillus swuensis

Class: Pyrimidine metabolism. Proteins placed by automatic annotation (unreviewed entries).

Sub-pathway: UMP from uracil
Step 1 of 1: uracil phosphoribosyltransferase (EC 2.4.2.9). Genes: upp (SY83_10685, A0A172THY0)
  UMP + diphosphate = 5-phospho-alpha-D-ribose 1-diphosphate + uracil [RHEA:13017]

Sub-pathway: UMP from uridine
Step 1 of 1: uridine/cytidine kinase (EC 2.7.1.48). Genes: udk (SY83_19570, A0A172TM50)
  uridine + ATP = UMP + ADP + H(+) [RHEA:16825]
  cytidine + ATP = CMP + ADP + H(+) [RHEA:24674]
